One subsystem of EMBL GEMs Mangrovibacter phragmitis MP23, a genome-scale metabolic model of Mangrovibacter phragmitis MP23: 118 reactions and 182 genes.
The model file names no subsystems; reactions are grouped by the subsystem or pathway that their identifiers have in BiGG, VMH, KEGG or MetaCyc, so a group may be only a fragment of its pathway.

1. 2 Phosphoglycolate transport inout via proton symport
   H+ [extracellular space] + 2-Phosphoglycolate [extracellular space] ⇌ 2-Phosphoglycolate [cytosol] + H+ [cytosol]

2. 4-hydroxy-L-threonine transport
   4-Hydroxy-L-threonine [extracellular space] ⇌ 4-Hydroxy-L-threonine [periplasm]
   Genes: WP_064594508.1 or WP_064595136.1 or WP_064596422.1 or WP_064599208.1 or WP_064600008.1

3. N-Acetyl-D-glucosamine transport via PEP:Pyr PTS
   Phosphoenolpyruvate [cytosol] + N-Acetyl-D-glucosamine [extracellular space] → N-Acetyl-D-glucosamine 6-phosphate [cytosol] + Pyruvate [cytosol]
   Genes: WP_036116227.1 and WP_064595377.1 and WP_064595379.1 and WP_064601353.1

4. Adenosine transport in via proton symport
   Adenosine [extracellular space] + H+ [extracellular space] → Adenosine [cytosol] + H+ [cytosol]
   Genes: WP_064595320.1 or WP_064598662.1

5. L-alanine transport via ABC system
   ATP [cytosol] + H2O [cytosol] + L-Alanine [extracellular space] → ADP [cytosol] + L-Alanine [cytosol] + H+ [cytosol] + Phosphate [cytosol]
   Genes: WP_064597870.1 and WP_064597871.1 and WP_064597873.1 and WP_064597875.1 and WP_064598070.1

6. L-arabinose transport via ABC system, EC 3.6.3.17
   ATP [cytosol] + H2O [cytosol] + L-Arabinose [extracellular space] → ADP [cytosol] + L-Arabinose [cytosol] + H+ [cytosol] + Phosphate [cytosol]
   Genes: WP_064594242.1 and WP_064594244.1 and WP_064594246.1

7. L-arabinose transport via proton symport
   L-Arabinose [extracellular space] + H+ [extracellular space] ⇌ L-Arabinose [cytosol] + H+ [cytosol]
   Genes: WP_064597556.1 or WP_064599599.1

8. L-aspartate transport via ABC system, EC 3.6.3.21
   ATP [cytosol] + H2O [cytosol] + L-Aspartate [extracellular space] → ADP [cytosol] + L-Aspartate [cytosol] + H+ [cytosol] + Phosphate [cytosol]
   Genes: WP_064599646.1 and WP_064599647.1 and WP_064599648.1 and WP_064599649.1

9. L aspartate reversible transport via proton symport
   L-Aspartate [extracellular space] + H+ [extracellular space] ⇌ L-Aspartate [cytosol] + H+ [cytosol]
   Genes: WP_064595468.1

10. Cadminum transport out via antiport
   Cadmium [cytosol] + H+ [extracellular space] + Potassium [extracellular space] → H+ [cytosol] + Potassium [cytosol] + Cadmium [extracellular space]

11. Cellobiose transport via PEP:Pyr PTS
   Phosphoenolpyruvate [cytosol] + Cellobiose [extracellular space] → Pyruvate [periplasm] + 6pgg c [cytosol]
   Genes: WP_064596696.1

12. Choline transport via ABC system
   ATP [cytosol] + H2O [cytosol] + Choline [extracellular space] → ADP [cytosol] + Choline [cytosol] + H+ [cytosol] + Phosphate [cytosol]
   Genes: WP_064594974.1 and WP_064594975.1 and WP_064594977.1 and WP_082917826.1

13. Citrate transport via acetate antiport
   Acetate [cytosol] + Citrate [extracellular space] → Citrate [cytosol] + Acetate [extracellular space]
   Genes: WP_064596589.1

14. L-carnitine transport via ABC system
   ATP [cytosol] + H2O [cytosol] + L-Carnitine [extracellular space] → ADP [cytosol] + L-Carnitine [cytosol] + H+ [cytosol] + Phosphate [cytosol]

15. Cytosine transport in via proton symport
   Cytosine [extracellular space] + H+ [extracellular space] → Cytosine [cytosol] + H+ [cytosol]
   Genes: WP_064594655.1

16. Cytidine transport in via proton symport
   Cytidine [extracellular space] + H+ [extracellular space] → Cytidine [cytosol] + H+ [cytosol]
   Genes: WP_064595320.1 or WP_064598662.1

17. Diacetyl transport out via proton antiport
   H+ [extracellular space] + Diacetyl [cytosol] → H+ [cytosol] + Diacetyl [extracellular space]

18. D-alanine transport via proton symport
   D-Alanine [extracellular space] + H+ [extracellular space] ⇌ D-Alanine [cytosol] + H+ [cytosol]
   Genes: WP_064598278.1

19. Dodecanoate transport via proton symport
   Dodecanoate (n-C12:0) [periplasm] + H+ [periplasm] → Dodecanoate (n-C12:0) [cytosol] + H+ [cytosol]
   Genes: WP_064594805.1 or WP_064595291.1

20. D-serine transport via proton symport
   H+ [extracellular space] + D-Serine [extracellular space] ⇌ H+ [cytosol] + D-Serine [cytosol]
   Genes: WP_064598278.1

21. 1-deoxy-d-xyluose transport
   1-deoxy-D-xylulose [extracellular space] ⇌ 1-deoxy-D-xylulose [periplasm]
   Genes: WP_064594508.1 or WP_064595136.1 or WP_064596422.1 or WP_064599208.1 or WP_064600008.1

22. Ethanolamine transport inout via proton symport
   Ethanolamine [extracellular space] + H+ [extracellular space] → Ethanolamine [cytosol] + H+ [cytosol]
   Genes: WP_036116622.1

23. Iron (II) transport via ABC system
   ATP [cytosol] + H2O [cytosol] + Fe2+ [extracellular space] → ADP [cytosol] + Fe2+ [cytosol] + H+ [cytosol] + Phosphate [cytosol]
   Genes: WP_064597938.1

24. D-fructose transport via PEP:Pyr PTS
   Phosphoenolpyruvate [cytosol] + D-Fructose [extracellular space] → D-Fructose 1-phosphate [cytosol] + Pyruvate [cytosol]
   Genes: WP_064597565.1 or (WP_064597565.1 and WP_064601110.1) or (WP_064597565.1 and WP_064600646.1 and WP_064601110.1) or (WP_036116227.1 and WP_064595052.1 and WP_064595056.1 and WP_064595377.1)

25. D-fructose transport in via proton symport (periplasm)
   D-Fructose [periplasm] + H+ [periplasm] → D-Fructose [cytosol] + H+ [cytosol]
   Genes: WP_064600273.1

26. Fumarate reversible transport via symport
   Fumarate [extracellular space] + H+ [extracellular space] ⇌ Fumarate [cytosol] + H+ [cytosol]
   Genes: WP_064595468.1

27. D-galactose transport via ABC system, EC 3.6.3.17
   ATP [cytosol] + H2O [cytosol] + D-Galactose [extracellular space] → ADP [cytosol] + D-Galactose [cytosol] + H+ [cytosol] + Phosphate [cytosol]
   Genes: WP_064595022.1 and WP_064595024.1 and WP_064595026.1

28. D-galactonate transport via proton symport, reversible
   D-Galactonate [extracellular space] + H+ [extracellular space] ⇌ D-Galactonate [cytosol] + H+ [cytosol]
   Genes: WP_082917823.1

29. D galactose transport in via proton symport
   D-Galactose [extracellular space] + H+ [extracellular space] → D-Galactose [cytosol] + H+ [cytosol]
   Genes: WP_064601220.1

30. D-galacturonate transport via proton symport, reversible
   D-Galacturonate [extracellular space] + H+ [extracellular space] ⇌ D-Galacturonate [cytosol] + H+ [cytosol]
   Genes: WP_064600521.1

31. D-glucosamine transport via PEP:Pyr PTS
   Phosphoenolpyruvate [cytosol] + D-Glucosamine [extracellular space] → D-Glucosamine 6-phosphate [cytosol] + Pyruvate [cytosol]
   Genes: WP_036116227.1 and WP_064594106.1 and WP_064594110.1 and WP_064595377.1 and WP_064595454.1

32. D-glucose transport via ABC system, EC 3.6.3.17
   ATP [cytosol] + H2O [cytosol] + D-Glucose [extracellular space] → ADP [cytosol] + D-Glucose [cytosol] + H+ [cytosol] + Phosphate [cytosol]
   Genes: WP_064599144.1 and WP_064599147.1 and WP_064601146.1

33. D-gluconate transport via proton symport, reversible
   D-Gluconate [extracellular space] + H+ [extracellular space] ⇌ D-Gluconate [cytosol] + H+ [cytosol]
   Genes: WP_064594571.1 or WP_064598606.1 or WP_064599774.1

34. D-glucose transport via PEP:Pyr PTS
   Phosphoenolpyruvate [cytosol] + D-Glucose [extracellular space] → D-Glucose 6-phosphate [cytosol] + Pyruvate [cytosol]
   Genes: (WP_036116227.1 and WP_064595377.1 and WP_064595379.1 and WP_064596720.1) or (WP_036116227.1 and WP_064595377.1 and WP_064595379.1 and WP_064601353.1) or (WP_036116227.1 and WP_064594106.1 and WP_064594110.1 and WP_064595377.1 and WP_064595454.1)

35. D-glucuronate transport via proton symport, reversible
   D-Glucuronate [extracellular space] + H+ [extracellular space] ⇌ D-Glucuronate [cytosol] + H+ [cytosol]
   Genes: WP_064600521.1

36. L-glutamine transport via ABC system, EC 3.6.3.21
   ATP [cytosol] + H2O [cytosol] + L-Glutamine [extracellular space] → ADP [cytosol] + L-Glutamine [cytosol] + H+ [cytosol] + Phosphate [cytosol]
   Genes: WP_064599856.1 and WP_064599857.1 and WP_064599859.1

37. L-glutamate transport via ABC system, EC 3.6.3.21
   ATP [cytosol] + H2O [cytosol] + L-Glutamate [extracellular space] → ADP [cytosol] + L-Glutamate [cytosol] + H+ [cytosol] + Phosphate [cytosol]
   Genes: (WP_064594633.1 and WP_064600475.1) or (WP_064599646.1 and WP_064599647.1 and WP_064599648.1 and WP_064599649.1)

38. L glutamate transport via proton symport  reversible
   L-Glutamate [extracellular space] + H+ [extracellular space] ⇌ L-Glutamate [cytosol] + H+ [cytosol]
   Genes: WP_064595468.1

39. Glucan transport via ATP transporter
   ATP [cytosol] + H2O [cytosol] + Beta-1,3/1,4-glucan (Barley, n=6, Glc beta1->3,4 Glc) [extracellular space] → ADP [cytosol] + H+ [cytosol] + Phosphate [cytosol] + Beta-1,3/1,4-glucan (Barley, n=6, Glc beta1->3,4 Glc) [cytosol]

40. Glucan transport via ATP transporter
   ATP [cytosol] + H2O [cytosol] + Beta-1,3/1,4-glucan (Barley, n=4, Glc beta1->3,4 Glc) [extracellular space] → ADP [cytosol] + H+ [cytosol] + Phosphate [cytosol] + Beta-1,3/1,4-glucan (Barley, n=4, Glc beta1->3,4 Glc) [cytosol]

41. Na+/glutamate symport
   L-Glutamate [extracellular space] + Sodium [extracellular space] → L-Glutamate [cytosol] + Sodium [cytosol]
   Genes: WP_064595468.1 or WP_064595720.1 or WP_064596247.1

42. Glycine transport via ABC system
   ATP [cytosol] + H2O [cytosol] + Glycine [periplasm] → ADP [cytosol] + Glycine [cytosol] + H+ [cytosol] + Phosphate [cytosol]
   Genes: WP_064600710.1 and WP_064600712.1 and WP_064600714.1 and WP_064600716.1

43. Glycine betaine transport via ABC system
   ATP [cytosol] + H2O [cytosol] + Glycine betaine [extracellular space] → ADP [cytosol] + Glycine betaine [cytosol] + H+ [cytosol] + Phosphate [cytosol]
   Genes: WP_064594974.1 and WP_064594975.1 and WP_064594977.1 and WP_082917826.1

44. Glycine betaine transport via proton symport, reversible
   Glycine betaine [extracellular space] + H+ [extracellular space] ⇌ Glycine betaine [cytosol] + H+ [cytosol]

45. Sn-Glycerol 3-phosphate transport via ABC system, EC 3.6.3.20
   ATP [cytosol] + H2O [cytosol] + Glycerol 3-phosphate [extracellular space] → ADP [cytosol] + Glycerol 3-phosphate [cytosol] + H+ [cytosol] + Phosphate [cytosol]
   Genes: (WP_064599149.1 and WP_064600106.1 and WP_064600109.1) or (WP_064597877.1 and WP_064597880.1 and WP_064597882.1 and WP_064597884.1)

46. Hexadecanoate transport via proton symport
   H+ [extracellular space] + Hexadecanoate (n-C16:0) [extracellular space] → H+ [cytosol] + Hexadecanoate (n-C16:0) [cytosol]
   Genes: WP_064595288.1

47. Hexadecanoate transport via proton symport
   H+ [periplasm] + Hexadecanoate (n-C16:0) [periplasm] → H+ [cytosol] + Hexadecanoate (n-C16:0) [cytosol]
   Genes: WP_064594811.1 or WP_064595288.1

48. Mercury transport
   Hg2+ [extracellular space] ⇌ Hg2+ [cytosol]

49. L-histidine transport via ABC system, EC 3.6.3.21
   ATP [cytosol] + H2O [cytosol] + L-Histidine [extracellular space] → ADP [cytosol] + H+ [cytosol] + L-Histidine [cytosol] + Phosphate [cytosol]
   Genes: WP_064595234.1 and WP_064595236.1 and WP_064595238.1 and WP_064595240.1

50. L histidine reversible transport via proton symport
   H+ [extracellular space] + L-Histidine [extracellular space] ⇌ H+ [cytosol] + L-Histidine [cytosol]
   Genes: WP_064598848.1

51. Hydroquinone transport inout via proton symport
   H+ [extracellular space] + Hydroquinone [extracellular space] ⇌ H+ [cytosol] + Hydroquinone [cytosol]

52. L-isoleucine transport via ABC system
   ATP [cytosol] + H2O [cytosol] + L-Isoleucine [extracellular space] → ADP [cytosol] + H+ [cytosol] + L-Isoleucine [cytosol] + Phosphate [cytosol]
   Genes: WP_064597870.1 and WP_064597871.1 and WP_064597873.1 and WP_064597875.1 and WP_064598070.1

53. L isoleucine reversible transport via proton symport
   H+ [extracellular space] + L-Isoleucine [extracellular space] ⇌ H+ [cytosol] + L-Isoleucine [cytosol]
   Genes: WP_064599215.1

54. Inositol transport in via proton symport
   H+ [extracellular space] + Myo-Inositol [extracellular space] ⇌ H+ [cytosol] + Myo-Inositol [cytosol]

55. Potassium ABC transporter, EC 3.6.3.12
   ATP [cytosol] + H2O [cytosol] + Potassium [extracellular space] → ADP [cytosol] + H+ [cytosol] + Potassium [cytosol] + Phosphate [cytosol]
   Genes: WP_064599694.1 and WP_064599695.1 and WP_064599780.1

56. Lactose transport via ABC system (import)
   ATP [cytosol] + H2O [cytosol] + Lactose [extracellular space] → ADP [cytosol] + H+ [cytosol] + Lactose [cytosol] + Phosphate [cytosol]
   Genes: WP_064601142.1 and WP_064601144.1 and WP_064601148.1

57. L-leucine transport via ABC system
   ATP [cytosol] + H2O [cytosol] + L-Leucine [extracellular space] → ADP [cytosol] + H+ [cytosol] + L-Leucine [cytosol] + Phosphate [cytosol]
   Genes: (WP_064597868.1 and WP_064597870.1 and WP_064597871.1 and WP_064597873.1 and WP_064597875.1) or (WP_064597870.1 and WP_064597871.1 and WP_064597873.1 and WP_064597875.1 and WP_064598070.1)

58. L leucine reversible transport via proton symport
   H+ [extracellular space] + L-Leucine [extracellular space] ⇌ H+ [cytosol] + L-Leucine [cytosol]
   Genes: WP_064599215.1

59. L-leucine transport in via sodium symport
   L-Leucine [periplasm] + Sodium [periplasm] ⇌ L-Leucine [cytosol] + Sodium [cytosol]
   Genes: WP_064599215.1

60. Laminoribiose transport via ABC-transporter
   ATP [cytosol] + H2O [cytosol] + Laminaribiose [extracellular space] → ADP [cytosol] + H+ [cytosol] + Phosphate [cytosol] + Laminaribiose [cytosol]

61. L lysine transport out via proton antiport reversible
   L-Lysine [cytosol] + H+ [extracellular space] → H+ [cytosol] + L-Lysine [extracellular space]
   Genes: WP_064596302.1

62. L malate reversible transport via proton symport
   H+ [extracellular space] + L-Malate [extracellular space] ⇌ H+ [cytosol] + L-Malate [cytosol]
   Genes: WP_064595468.1

63. Maltose transport via ABC system, EC 3.6.3.19
   ATP [cytosol] + H2O [cytosol] + Maltose [extracellular space] → ADP [cytosol] + H+ [cytosol] + Maltose [cytosol] + Phosphate [cytosol]
   Genes: (WP_064599144.1 and WP_064599147.1 and WP_064601146.1) or (WP_064599319.1 and WP_064599323.1 and WP_064599326.1) or (WP_064596771.1 and WP_064596774.1 and WP_064596776.1 and WP_064596778.1 and WP_064596780.1)

64. MALTHPabc
   ATP [cytosol] + H2O [cytosol] + Maltoheptaose [extracellular space] → ADP [cytosol] + H+ [cytosol] + Maltoheptaose [cytosol] + Phosphate [cytosol]
   Genes: WP_064599144.1 and WP_064599147.1 and WP_064601146.1

65. Maltohexaose transport via ABC system
   ATP [cytosol] + H2O [cytosol] + Maltohexaose [extracellular space] → ADP [cytosol] + H+ [cytosol] + Maltohexaose [cytosol] + Phosphate [cytosol]
   Genes: WP_064596771.1 and WP_064596774.1 and WP_064596776.1 and WP_064596778.1 and WP_064596780.1

66. Maltose transport via PEP:Pyr PTS
   Phosphoenolpyruvate [cytosol] + Maltose [extracellular space] → Maltose 6'-phosphate [cytosol] + Pyruvate [cytosol]
   Genes: WP_036116227.1 and WP_064595377.1 and WP_064595379.1 and WP_064596720.1 and WP_064596771.1

67. Maltotriose transport via ABC system, EC 3.6.3
   ATP [cytosol] + H2O [cytosol] + Maltotriose [extracellular space] → ADP [cytosol] + H+ [cytosol] + Maltotriose [cytosol] + Phosphate [cytosol]
   Genes: WP_064596771.1 and WP_064596774.1 and WP_064596776.1 and WP_064596778.1 and WP_064596780.1

68. D-mannose transport via PEP:Pyr PTS
   Phosphoenolpyruvate [cytosol] + D-Mannose [extracellular space] → D-Mannose 6-phosphate [cytosol] + Pyruvate [cytosol]
   Genes: (WP_064597561.1 and WP_064600646.1 and WP_064601110.1) or (WP_036116227.1 and WP_064594106.1 and WP_064594110.1 and WP_064595377.1 and WP_064595454.1)

69. L-methionine transport via ABC system
   ATP [cytosol] + H2O [cytosol] + L-Methionine [extracellular space] → ADP [cytosol] + H+ [cytosol] + L-Methionine [cytosol] + Phosphate [cytosol]
   Genes: WP_064598962.1 and WP_064598965.1 and WP_064598967.1

70. Magnesium transport in/out via permease (no H+)
   Magnesium [extracellular space] → Magnesium [cytosol]
   Genes: WP_064593838.1 or WP_064595128.1

71. Mannitol transport via PEP:Pyr PTS
   Phosphoenolpyruvate [cytosol] + D-Mannitol [extracellular space] → D-Mannitol 1-phosphate [cytosol] + Pyruvate [cytosol]
   Genes: WP_036116227.1 and WP_064595377.1 and WP_064597640.1

72. Methanesulfonate transport via ABC system
   ATP [cytosol] + H2O [cytosol] + Methanesulfonate [extracellular space] → ADP [cytosol] + H+ [cytosol] + Methanesulfonate [cytosol] + Phosphate [cytosol]
   Genes: WP_064594925.1 and WP_064594927.1 and WP_064594930.1

73. NADH: quinone oxidoreductas, NQR-type
   4 H+ [cytosol] + Sodium [cytosol] + Nicotinamide adenine dinucleotide - reduced [cytosol] + Ubiquinone-8 [cytosol] → Nicotinamide adenine dinucleotide [cytosol] + Ubiquinol-8 [cytosol] + 3 H+ [periplasm] + Sodium [periplasm]
   Genes: WP_064596434.1 and WP_064596436.1 and WP_064596438.1 and WP_064596439.1 and WP_064596441.1 and WP_064596443.1

74. Sodium proton antiporter (H:NA is 2)
   Sodium [cytosol] + 2 H+ [extracellular space] → 2 H+ [cytosol] + Sodium [extracellular space]
   Genes: WP_064598716.1

75. Nickel transport via ABC system, EC 3.6.3.24
   ATP [cytosol] + H2O [cytosol] + Nickel [extracellular space] → ADP [cytosol] + H+ [cytosol] + Nickel [cytosol] + Phosphate [cytosol]
   Genes: WP_064599772.1

76. Octadecanoate transport via proton symport
   H+ [extracellular space] + Octadecanoate (n-C18:0) [extracellular space] → H+ [cytosol] + Octadecanoate (n-C18:0) [cytosol]
   Genes: WP_064595288.1

77. Octadecanoate transport via proton symport
   H+ [periplasm] + Octadecanoate (n-C18:0) [periplasm] → H+ [cytosol] + Octadecanoate (n-C18:0) [cytosol]
   Genes: WP_064595290.1

78. Octadecenoate transport via proton symport
   H+ [periplasm] + Octadecenoate (n-C18:1) [periplasm] → H+ [cytosol] + Octadecenoate (n-C18:1) [cytosol]
   Genes: WP_064595290.1

79. L phenylalanine reversible transport via proton symport
   H+ [extracellular space] + L-Phenylalanine [extracellular space] ⇌ H+ [cytosol] + L-Phenylalanine [cytosol]
   Genes: WP_064598848.1

80. Phosphate transport via ABC system, EC 3.6.3.27
   ATP [cytosol] + H2O [cytosol] + Phosphate [extracellular space] → ADP [cytosol] + H+ [cytosol] + 2 Phosphate [cytosol]
   Genes: WP_036113974.1 and WP_064597242.1 and WP_064597243.1 and WP_064597245.1

81. Phosphate transport in/out via three Na+ symporter
   3 Sodium [extracellular space] + Phosphate [extracellular space] → 3 Sodium [cytosol] + Phosphate [cytosol]
   Genes: WP_064596802.1

82. L-proline transport via ABC system
   ATP [cytosol] + H2O [cytosol] + L-Proline [extracellular space] → ADP [cytosol] + H+ [cytosol] + Phosphate [cytosol] + L-Proline [cytosol]
   Genes: WP_064600860.1 and WP_064600862.1 and WP_064600864.1

83. Putrescine transport via ABC system, EC 3.6.3.31
   ATP [cytosol] + H2O [cytosol] + Putrescine [extracellular space] → ADP [cytosol] + H+ [cytosol] + Phosphate [cytosol] + Putrescine [cytosol]
   Genes: (WP_036107653.1 and WP_064599925.1 and WP_074388833.1 and WP_074388834.1) or (WP_064593711.1 and WP_064593714.1 and WP_064593718.1 and WP_064593721.1) or (WP_064601316.1 and WP_064601317.1 and WP_064601318.1 and WP_074388857.1)

84. Agmatine/putrescine antiporter (periplasm)
   Putrescine [cytosol] + Agmatine [periplasm] ⇌ Agmatine [cytosol] + Putrescine [periplasm]
   Genes: WP_064600421.1

85. Raffinose transport in via proton symport
   H+ [extracellular space] + Raffinose [extracellular space] → H+ [cytosol] + Raffinose [cytosol]

86. D-ribose transport via ABC system, EC 3.6.3.17
   ATP [cytosol] + H2O [cytosol] + D-Ribose [extracellular space] → ADP [cytosol] + H+ [cytosol] + Phosphate [cytosol] + D-Ribose [cytosol]
   Genes: (WP_064599144.1 and WP_064599147.1 and WP_064601146.1) or (WP_064597210.1 and WP_064597211.1 and WP_064597213.1 and WP_064597215.1) or (WP_064598305.1 and WP_064598307.1 and WP_064598309.1 and WP_064598311.1)

87. Ferredoxin:NAD oxidoreductase ( 2 protons traslocation)
   3 H+ [cytosol] + Nicotinamide adenine dinucleotide [cytosol] + Ferredoxin (reduced form 4:2) [cytosol] → Nicotinamide adenine dinucleotide - reduced [cytosol] + 2 H+ [extracellular space] + Ferredoxin (oxidized form 4:2) [cytosol]
   Genes: WP_036108832.1 and WP_064595581.1 and WP_064595583.1 and WP_064595585.1 and WP_064595587.1 and WP_064595589.1

88. L serine reversible transport via proton symport
   H+ [extracellular space] + L-Serine [extracellular space] ⇌ H+ [cytosol] + L-Serine [cytosol]
   Genes: WP_064595300.1

89. SKMt2
   H+ [extracellular space] + Shikimate [extracellular space] ⇌ H+ [cytosol] + Shikimate [cytosol]
   Genes: WP_064597752.1

90. Sulfate transport in via proton symport
   H+ [extracellular space] + Sulfate [extracellular space] → H+ [cytosol] + Sulfate [cytosol]
   Genes: WP_064595126.1 or WP_064598161.1

91. Spermidine transport via ABC system, EC 3.6.3.31
   ATP [cytosol] + H2O [cytosol] + Spermidine [extracellular space] → ADP [cytosol] + H+ [cytosol] + Phosphate [cytosol] + Spermidine [cytosol]
   Genes: (WP_064593711.1 and WP_064593714.1 and WP_064593718.1 and WP_064593721.1) or (WP_064601316.1 and WP_064601317.1 and WP_064601318.1 and WP_074388857.1)

92. Sulfur diffusion
   Sulfur [extracellular space] ⇌ Sulfur [cytosol]
   Genes: none (spontaneous)

93. Succinate efflux via proton symport
   H+ [cytosol] + Succinate [cytosol] → H+ [extracellular space] + Succinate [extracellular space]
   Genes: WP_064599607.1

94. Sulfoacetate transport via ABC system
   ATP [cytosol] + H2O [cytosol] + Sulfoacetate [extracellular space] → ADP [cytosol] + H+ [cytosol] + Phosphate [cytosol] + Sulfoacetate [cytosol]
   Genes: WP_064594925.1 and WP_064594927.1 and WP_064594930.1

95. Sulfate transport via ABC system, EC 3.6.3.25
   ATP [cytosol] + H2O [cytosol] + Sulfate [extracellular space] → ADP [cytosol] + H+ [cytosol] + Phosphate [cytosol] + Sulfate [cytosol]
   Genes: (WP_064595384.1 and WP_064595386.1 and WP_064595388.1 and WP_064595390.1) or (WP_064595373.1 and WP_064595384.1 and WP_064595386.1 and WP_064595388.1 and WP_064596145.1)

96. Taurine transport via ABC system, EC 3.6.3.36
   ATP [cytosol] + H2O [cytosol] + Taurine [extracellular space] → ADP [cytosol] + H+ [cytosol] + Phosphate [cytosol] + Taurine [cytosol]
   Genes: (WP_064594925.1 and WP_064594927.1 and WP_064594930.1) or (WP_064594927.1 and WP_064599100.1 and WP_064600936.1)

97. Thiamine transport via ABC system
   ATP [cytosol] + H2O [cytosol] + Thiamin [extracellular space] → ADP [cytosol] + H+ [cytosol] + Phosphate [cytosol] + Thiamin [cytosol]
   Genes: WP_064598769.1 and WP_064598771.1 and WP_064598773.1

98. Thymidine transport in via proton symport
   H+ [extracellular space] + Thymidine [extracellular space] → H+ [cytosol] + Thymidine [cytosol]
   Genes: WP_064595320.1 or WP_064598662.1

99. Trehalose  transport via ABC system
   ATP [cytosol] + H2O [cytosol] + Trehalose [extracellular space] → ADP [cytosol] + H+ [cytosol] + Phosphate [cytosol] + Trehalose [cytosol]
   Genes: WP_064599144.1 and WP_064599147.1 and WP_064601146.1

100. Trehalose transport via PEP:Pyr PTS, EC 2.7.1.69
   Phosphoenolpyruvate [cytosol] + Trehalose [extracellular space] → Pyruvate [cytosol] + Alpha,alpha'-Trehalose 6-phosphate [cytosol]
   Genes: WP_036116227.1 and WP_064595377.1 and WP_064595379.1 and WP_064598354.1

101. L tryptophan reversible transport via proton symport
   H+ [extracellular space] + L-Tryptophan [extracellular space] ⇌ H+ [cytosol] + L-Tryptophan [cytosol]
   Genes: WP_064598848.1 or WP_064600579.1

102. Thiosulfate transport via ABC system, EC 3.6.3.25
   ATP [cytosol] + H2O [cytosol] + Thiosulfate [extracellular space] → ADP [cytosol] + H+ [cytosol] + Phosphate [cytosol] + Thiosulfate [cytosol]
   Genes: (WP_064595384.1 and WP_064595386.1 and WP_064595388.1 and WP_064595390.1) or (WP_064595384.1 and WP_064595386.1 and WP_064595388.1 and WP_064596145.1)

103. Tetradecanoate transport via proton symport
   H+ [extracellular space] + Tetradecanoate (n-C14:0) [extracellular space] → H+ [cytosol] + Tetradecanoate (n-C14:0) [cytosol]
   Genes: WP_064595288.1

104. Tetradecanoate transport via proton symport
   H+ [periplasm] + Tetradecanoate (n-C14:0) [periplasm] → H+ [cytosol] + Tetradecanoate (n-C14:0) [cytosol]
   Genes: WP_064594805.1 or WP_064595291.1

105. L tyrosine reversible transport via proton symport
   H+ [extracellular space] + L-Tyrosine [extracellular space] ⇌ H+ [cytosol] + L-Tyrosine [cytosol]
   Genes: WP_064598848.1

106. Uracil transport in via proton symport
   H+ [extracellular space] + Uracil [extracellular space] → H+ [cytosol] + Uracil [cytosol]
   Genes: WP_064595898.1

107. Urate permease
   H+ [extracellular space] + Urate [extracellular space] ⇌ H+ [cytosol] + Urate [cytosol]

108. L-valine transport via ABC system
   ATP [cytosol] + H2O [cytosol] + L-Valine [extracellular space] → ADP [cytosol] + H+ [cytosol] + Phosphate [cytosol] + L-Valine [cytosol]
   Genes: WP_064597870.1 and WP_064597871.1 and WP_064597873.1 and WP_064597875.1 and WP_064598070.1

109. L valine reversible transport via proton symport
   H+ [extracellular space] + L-Valine [extracellular space] ⇌ H+ [cytosol] + L-Valine [cytosol]
   Genes: WP_064599215.1

110. Xanthine transport in via proton symport
   H+ [extracellular space] + Xanthine [extracellular space] → H+ [cytosol] + Xanthine [cytosol]
   Genes: WP_064596249.1

111. Xylotriose ABC transport
   ATP [cytosol] + H2O [cytosol] + Xylotriose [extracellular space] → ADP [cytosol] + H+ [cytosol] + Phosphate [cytosol] + Xylotriose [cytosol]

112. D-xylose transport via ABC system
   ATP [cytosol] + H2O [cytosol] + D-Xylose [extracellular space] → ADP [cytosol] + H+ [cytosol] + Phosphate [cytosol] + D-Xylose [cytosol]
   Genes: (WP_064597662.1 and WP_064597663.1 and WP_064597665.1) or (WP_064599144.1 and WP_064599147.1 and WP_064601146.1)

113. Xylobiose ABC transport
   ATP [cytosol] + H2O [cytosol] + Xylobiose [extracellular space] → ADP [cytosol] + H+ [cytosol] + Phosphate [cytosol] + Xylobiose [cytosol]

114. D-xylose transport in via proton symport
   H+ [extracellular space] + D-Xylose [extracellular space] → H+ [cytosol] + D-Xylose [cytosol]
   Genes: WP_064594904.1

115. Formate transport in via proton symport
   Formate [extracellular space] + H+ [extracellular space] → Formate [cytosol] + H+ [cytosol]
   Genes: WP_036107749.1

116. Formate transport via diffusion
   Formate [cytosol] → Formate [extracellular space]
   Genes: WP_036107749.1

117. Nitrite transport in via proton symport, reversible
   H+ [extracellular space] + Nitrite [extracellular space] ⇌ H+ [cytosol] + Nitrite [cytosol]
   Genes: WP_064594835.1

118. Nitrate transport in via nitrite antiport
   Nitrite [cytosol] + Nitrate [extracellular space] → Nitrate [cytosol] + Nitrite [extracellular space]
   Genes: WP_064594835.1

Genes: WP_064594508.1, WP_064595136.1, WP_064596422.1, WP_064599208.1, WP_064600008.1, WP_036116227.1, WP_064595377.1, WP_064595379.1, WP_064601353.1, WP_064595320.1, WP_064598662.1, WP_064600421.1, WP_064597870.1, WP_064597871.1, WP_064597873.1, WP_064597875.1, WP_064598070.1, WP_064594242.1, WP_064594244.1, WP_064594246.1, WP_064597556.1, WP_064599599.1, WP_064599646.1, WP_064599647.1, WP_064599648.1, WP_064599649.1, WP_064595468.1, WP_064596696.1, WP_064594974.1, WP_064594975.1, WP_064594977.1, WP_082917826.1, WP_064596589.1, WP_064594655.1, WP_064598278.1, WP_064594805.1, WP_064595291.1, WP_036116622.1, WP_064597938.1, WP_036107749.1, WP_064597565.1, WP_064601110.1, WP_064600646.1, WP_064595052.1, WP_064595056.1, WP_064600273.1, WP_064595022.1, WP_064595024.1, WP_064595026.1, WP_082917823.1, WP_064601220.1, WP_064600521.1, WP_064594106.1, WP_064594110.1, WP_064595454.1, WP_064599144.1, WP_064599147.1, WP_064601146.1, WP_064594571.1, WP_064598606.1, WP_064599774.1, WP_064596720.1, WP_064599856.1, WP_064599857.1, WP_064599859.1, WP_064594633.1, WP_064600475.1, WP_064595720.1, WP_064596247.1, WP_064600710.1, WP_064600712.1, WP_064600714.1, WP_064600716.1, WP_064599149.1, WP_064600106.1, WP_064600109.1, WP_064597877.1, WP_064597880.1, WP_064597882.1, WP_064597884.1, WP_064595288.1, WP_064594811.1, WP_064595234.1, WP_064595236.1, WP_064595238.1, WP_064595240.1, WP_064598848.1, WP_064599215.1, WP_064599694.1, WP_064599695.1, WP_064599780.1, WP_064601142.1, WP_064601144.1, WP_064601148.1, WP_064597868.1, WP_064596302.1, WP_064599319.1, WP_064599323.1, WP_064599326.1, WP_064596771.1, WP_064596774.1, WP_064596776.1, WP_064596778.1, WP_064596780.1, WP_064597561.1, WP_064598962.1, WP_064598965.1, WP_064598967.1, WP_064593838.1, WP_064595128.1, WP_064597640.1, WP_064594925.1, WP_064594927.1, WP_064594930.1, WP_064596434.1, WP_064596436.1, WP_064596438.1, WP_064596439.1, WP_064596441.1, WP_064596443.1, WP_064598716.1, WP_064599772.1, WP_064594835.1, WP_064595290.1, WP_036113974.1, WP_064597242.1, WP_064597243.1, WP_064597245.1, WP_064596802.1, WP_064600860.1, WP_064600862.1, WP_064600864.1, WP_036107653.1, WP_064599925.1, WP_074388833.1, WP_074388834.1, WP_064593711.1, WP_064593714.1, WP_064593718.1, WP_064593721.1, WP_064601316.1, WP_064601317.1, WP_064601318.1, WP_074388857.1, WP_064597210.1, WP_064597211.1, WP_064597213.1, WP_064597215.1, WP_064598305.1, WP_064598307.1, WP_064598309.1, WP_064598311.1, WP_036108832.1, WP_064595581.1, WP_064595583.1, WP_064595585.1, WP_064595587.1, WP_064595589.1, WP_064595300.1, WP_064597752.1, WP_064595126.1, WP_064598161.1, WP_064599607.1, WP_064595384.1, WP_064595386.1, WP_064595388.1, WP_064595390.1, WP_064595373.1, WP_064596145.1, WP_064599100.1, WP_064600936.1, WP_064598769.1, WP_064598771.1, WP_064598773.1, WP_064598354.1, WP_064600579.1, WP_064595898.1, WP_064596249.1, WP_064597662.1, WP_064597663.1, WP_064597665.1, WP_064594904.1

Subsystem: Transport